CTP biosynthesis via de novo pathway in Corynebacterium gerontici

Class: Pyrimidine metabolism. Proteins placed by automatic annotation (unreviewed entries).

Sub-pathway: UDP from UMP (UMPK route)
Step 1 of 1: UMP kinase (EC 2.7.4.22). Genes: pyrH (CGERO_06895, A0A3G6J145)
  UMP + ATP = UDP + ADP [RHEA:24400]

Sub-pathway: CTP from UDP
Step 2 of 2: CTP synthase (glutamine hydrolyzing) (EC 6.3.4.2). Genes: pyrG (CGERO_05250, A0A3G6IZZ4)
  UTP + L-glutamine + ATP + H2O = CTP + L-glutamate + ADP + phosphate + 2 H(+) [RHEA:26426]
  UTP + NH4(+) + ATP = CTP + ADP + phosphate + 2 H(+) [RHEA:16597]
  L-glutamine + H2O = L-glutamate + NH4(+) [RHEA:15889]
